Regulon: Scf00343.g15884 targets (part 1 of 3)
Species: Utricularia gibba
Database: PlantRegMap
Method: promoter scan with the factor's binding motif, no further support

Genes with the motif in their promoter (4002):
Scf04581.g26506, Scf00109.g8918, Scf00004.g881, Scf00914.g22690, Scf00206.g12536, Scf00253.g13842, Scf00194.g12114, Scf00101.g8519, Scf00443.g17762, Scf00204.g12484, Scf00007.g1245, Scf00060.g6175, Scf00122.g9527, Scf00569.g19573, Scf00119.g9399, Scf01328.g24530, Scf00121.g9487, Scf00058.g6046, Scf00621.g20164, Scf01380.g24658, Scf00023.g3082, Scf00853.g22273, Scf00564.g19500, Scf00055.g5801, Scf00069.g6740,
Scf00909.g22649, Scf00687.g20804, Scf00700.g20938, Scf00938.g22829, Scf00084.g7612, Scf00025.g3297, Scf00046.g5125, Scf00021.g2893, Scf00504.g18732, Scf00162.g11146, Scf00260.g14021, Scf00037.g4374, Scf00486.g18456, Scf00306.g15137, Scf01301.g24441, Scf00859.g22302, Scf00077.g7145, Scf00027.g3470, Scf00210.g12669, Scf00068.g6674, Scf00025.g3249, ctg23978.g27539, Scf00947.g22878, Scf00007.g1275, Scf00544.g19279,
Scf00791.g21792, Scf00563.g19481, Scf00984.g23114, Scf00035.g4259, Scf00619.g20137, Scf00068.g6676, Scf00007.g1272, Scf00139.g10217, Scf00190.g12005, Scf00372.g16469, Scf00030.g3821, Scf00207.g12569, Scf00231.g13299, Scf00024.g3192, Scf00035.g4203, Scf00103.g8607, Scf01452.g24844, Scf04339.g26432, Scf01658.g25190, Scf00042.g4852, Scf00532.g19098, Scf00106.g8752, Scf00302.g15057, Scf00095.g8187, Scf00378.g16593,
Scf00675.g20716, Scf00107.g8833, Scf00908.g22646, Scf01852.g25422, Scf00837.g22130, Scf00309.g15205, Scf00892.g22539, Scf00080.g7325, Scf00050.g5471, Scf00506.g18760, Scf00931.g22791, Scf00093.g8084, Scf00019.g2747, Scf00139.g10238, Scf02628.g25946, Scf01615.g25136, Scf00149.g10610, Scf00820.g22019, Scf00069.g6755, Scf00268.g14232, Scf00038.g4532, Scf00059.g6102, Scf01406.g24736, Scf00439.g17696, Scf00113.g9120,
Scf00380.g16630, Scf00127.g9759, Scf00418.g17342, Scf00858.g22291, Scf00061.g6239, Scf00721.g21140, Scf00454.g17946, Scf00068.g6677, Scf00010.g1614, Scf00010.g1611, Scf00042.g4845, Scf00635.g20308, Scf00228.g13209, Scf00506.g18762, Scf01056.g23493, Scf00093.g8112, Scf00470.g18212, Scf00420.g17369, Scf00018.g2589, Scf00490.g18552, Scf00092.g8011, Scf00087.g7766, Scf00204.g12472, Scf00349.g16004, Scf02055.g25598,
Scf00721.g21132, Scf00328.g15564, Scf00494.g18585, ctg09899.g26568, Scf00016.g2354, Scf00538.g19177, Scf00012.g1865, Scf00768.g21580, Scf00087.g7782, Scf01173.g24043, Scf00196.g12173, Scf00024.g3183, Scf00067.g6604, Scf04355.g26437, Scf00116.g9251, Scf00032.g3974, Scf00157.g10914, Scf00009.g1535, Scf00083.g7532, Scf00119.g9404, Scf01351.g24592, Scf00438.g17681, Scf00014.g2137, Scf00121.g9478, Scf00474.g18257,
Scf00023.g3146, Scf00213.g12766, Scf00315.g15309, Scf00007.g1222, Scf00208.g12609, Scf00421.g17390, Scf00109.g8913, Scf01633.g25159, Scf03333.g26194, Scf00078.g7252, Scf00623.g20174, Scf00064.g6490, Scf00589.g19833, Scf00016.g2310, Scf00190.g11984, Scf00035.g4240, Scf00294.g14847, Scf00483.g18405, Scf00073.g6942, Scf00069.g6729, Scf00159.g10984, Scf00326.g15543, Scf00119.g9420, Scf00825.g22049, Scf00387.g16750,
Scf00126.g9717, Scf00151.g10699, Scf00764.g21546, Scf01461.g24865, Scf00073.g6947, Scf00859.g22301, Scf00151.g10708, Scf00157.g10910, Scf00562.g19477, Scf00758.g21488, Scf00092.g8033, Scf01102.g23731, Scf00805.g21913, Scf02594.g25929, Scf00425.g17438, Scf00013.g2060, Scf00090.g7912, Scf00524.g19016, Scf00067.g6628, Scf00156.g10856, Scf00072.g6865, Scf00457.g18010, Scf00101.g8503, Scf00818.g22006, ctg59745.g28447,
Scf00494.g18587, Scf01119.g23801, Scf00419.g17352, Scf00021.g2871, Scf00454.g17961, Scf00083.g7550, Scf00469.g18194, Scf00217.g12904, Scf00104.g8659, Scf01552.g25049, Scf00158.g10935, Scf00021.g2935, Scf00110.g8962, Scf00008.g1342, Scf00956.g22951, Scf00021.g2974, Scf00195.g12167, Scf00374.g16507, Scf00056.g5929, Scf00031.g3900, Scf00147.g10501, Scf00087.g7767, Scf00334.g15701, Scf00609.g20056, Scf00321.g15418,
Scf00807.g21926, Scf00055.g5855, Scf00373.g16484, Scf00563.g19480, Scf00161.g11091, Scf00031.g3841, Scf00768.g21581, Scf00389.g16789, Scf00021.g2864, Scf01203.g24150, Scf00134.g10086, Scf00371.g16458, Scf00038.g4468, Scf00045.g5095, Scf00077.g7162, Scf00108.g8852, Scf01510.g24968, Scf00103.g8611, Scf00004.g774, Scf00488.g18499, Scf00131.g9945, Scf00003.g650, Scf01362.g24619, Scf00985.g23120, Scf00688.g20810,
Scf00020.g2807, Scf00089.g7858, Scf00361.g16274, Scf00001.g269, Scf00570.g19584, Scf00134.g10073, Scf00013.g1982, ctg17226.g27179, Scf00357.g16187, Scf00220.g12981, Scf00986.g23128, Scf00286.g14681, Scf00338.g15774, Scf00392.g16853, Scf00034.g4160, Scf00002.g513, Scf00086.g7710, Scf00101.g8506, Scf00076.g7111, Scf00011.g1820, Scf01183.g24075, Scf00696.g20905, Scf00309.g15198, Scf00277.g14439, Scf00069.g6717,
Scf00892.g22533, Scf00389.g16797, Scf00773.g21635, Scf00048.g5330, Scf00151.g10672, Scf00010.g1595, Scf01362.g24618, Scf00004.g796, Scf00800.g21866, Scf00286.g14697, Scf00372.g16459, Scf00044.g5011, Scf00002.g530, Scf00703.g20973, Scf00174.g11526, Scf00173.g11497, Scf00255.g13921, Scf00934.g22809, Scf00193.g12072, Scf01054.g23483, Scf00019.g2738, Scf00161.g11074, Scf00090.g7920, Scf02303.g25771, Scf01202.g24145,
Scf00015.g2201, Scf01495.g24934, Scf03914.g26320, Scf00079.g7302, Scf00001.g220, Scf00580.g19721, Scf00213.g12779, Scf01462.g24866, Scf03293.g26183, Scf00310.g15218, Scf04780.g26558, Scf00940.g22838, Scf00011.g1778, Scf00278.g14486, Scf00001.g386, Scf00517.g18928, Scf00205.g12495, Scf00415.g17278, Scf00042.g4813, Scf00419.g17357, Scf00017.g2473, Scf00325.g15504, Scf00057.g5964, Scf00723.g21157, Scf00093.g8096,
Scf00184.g11771, Scf00532.g19100, Scf00054.g5771, Scf00627.g20218, Scf00352.g16090, Scf00047.g5219, Scf00183.g11751, Scf00026.g3425, Scf01745.g25303, Scf00755.g21456, Scf00749.g21402, Scf01009.g23235, Scf00851.g22257, Scf00018.g2598, Scf00193.g12097, Scf00047.g5252, Scf00456.g17987, Scf00361.g16261, Scf00089.g7865, Scf00062.g6307, Scf00007.g1233, Scf00574.g19649, Scf00024.g3185, Scf00460.g18056, Scf02810.g26012,
Scf00093.g8078, Scf00090.g7908, ctg36254.g27983, Scf00864.g22339, Scf00084.g7624, Scf00173.g11512, Scf00627.g20219, Scf00253.g13871, Scf00224.g13083, Scf00281.g14565, Scf00118.g9369, Scf00085.g7663, Scf00059.g6083, Scf00417.g17322, Scf01189.g24098, Scf00139.g10220, ctg10767.g26672, Scf00662.g20587, Scf00028.g3587, Scf00004.g868, Scf00104.g8667, Scf00092.g8034, Scf00077.g7188, Scf00317.g15344, Scf01677.g25222,
Scf00250.g13786, Scf00013.g2043, Scf00332.g15651, Scf00648.g20441, Scf00782.g21710, Scf00549.g19330, Scf01115.g23783, Scf00031.g3863, Scf00198.g12272, Scf00828.g22074, Scf00096.g8288, Scf00235.g13418, Scf00039.g4563, Scf00563.g19496, Scf00695.g20892, Scf04013.g26353, Scf00215.g12849, Scf01268.g24355, Scf00760.g21501, Scf00076.g7106, Scf00031.g3884, Scf00419.g17365, Scf00069.g6719, Scf00161.g11068, Scf00354.g16136,
Scf00638.g20326, Scf00006.g1137, Scf00274.g14386, Scf00998.g23185, Scf00038.g4473, Scf00489.g18530, Scf00339.g15799, Scf00031.g3870, Scf00267.g14211, Scf00226.g13153, Scf00131.g9927, Scf00081.g7420, Scf00041.g4761, Scf00134.g10067, Scf00010.g1692, Scf00022.g3013, Scf00004.g900, Scf00283.g14607, Scf00405.g17099, Scf00215.g12841, Scf00056.g5920, Scf00026.g3419, Scf00253.g13846, Scf00004.g802, Scf00210.g12663,
Scf00826.g22053, Scf00261.g14046, Scf00650.g20463, Scf00140.g10269, Scf00005.g935, Scf00031.g3865, Scf00435.g17639, Scf00745.g21367, Scf00956.g22943, Scf01260.g24332, Scf00026.g3417, Scf00003.g644, Scf00034.g4150, Scf00132.g9990, Scf00037.g4415, Scf00040.g4671, Scf00004.g902, Scf00497.g18637, Scf00111.g9006, Scf00250.g13780, Scf00228.g13202, Scf00273.g14345, Scf03293.g26182, Scf00178.g11605, Scf00368.g16400,
Scf00083.g7536, ctg28543.g27718, Scf01713.g25266, Scf00737.g21300, Scf00523.g19003, Scf00286.g14678, Scf00268.g14219, Scf00074.g7010, Scf00140.g10263, Scf00449.g17880, Scf00160.g11014, Scf00053.g5669, Scf00078.g7198, Scf00297.g14958, Scf02960.g26080, Scf00573.g19632, Scf00081.g7401, Scf00128.g9810, Scf00438.g17679, Scf00293.g14830, Scf00609.g20057, Scf00198.g12268, Scf00264.g14119, Scf00238.g13503, Scf01274.g24372,
Scf00460.g18061, Scf00052.g5594, Scf01217.g24200, Scf00003.g658, Scf00043.g4930, Scf00001.g341, Scf00424.g17432, Scf00260.g14038, Scf00120.g9427, Scf00238.g13513, Scf00016.g2389, Scf00019.g2674, Scf01729.g25283, Scf00132.g9970, Scf00138.g10189, Scf01011.g23242, Scf00509.g18794, Scf00133.g10009, Scf00121.g9475, Scf00333.g15674, Scf00101.g8520, Scf00039.g4615, Scf00483.g18394, Scf00977.g23072, Scf00380.g16639,
Scf00053.g5650, Scf00300.g14992, Scf00042.g4848, Scf00124.g9625, Scf00058.g6011, Scf00799.g21851, Scf00796.g21834, Scf00027.g3461, Scf00781.g21697, Scf00086.g7673, Scf00199.g12317, Scf00053.g5710, Scf00304.g15090, Scf00032.g4014, Scf01653.g25178, Scf01033.g23372, Scf00216.g12880, Scf00519.g18948, Scf00440.g17711, Scf00001.g357, ctg49125.g28274, Scf00032.g3972, Scf00387.g16762, Scf00408.g17169, Scf00036.g4302,
Scf00023.g3121, Scf00663.g20614, Scf00037.g4405, Scf00960.g22975, Scf00672.g20692, Scf00046.g5190, Scf01860.g25430, Scf00096.g8237, Scf00187.g11886, Scf00005.g976, Scf00862.g22321, Scf00229.g13235, Scf00533.g19117, Scf00352.g16080, Scf00046.g5156, Scf00042.g4842, Scf00768.g21588, Scf00059.g6101, Scf00920.g22727, Scf00059.g6077, Scf01920.g25482, Scf00031.g3901, Scf00536.g19164, Scf00233.g13353, Scf00583.g19758,
Scf00472.g18237, Scf01130.g23849, Scf01155.g23976, Scf01059.g23508, Scf00066.g6546, Scf00045.g5073, Scf00183.g11766, Scf00006.g1170, Scf00226.g13151, Scf00002.g581, Scf00118.g9353, Scf00228.g13199, Scf00001.g79, Scf00553.g19370, Scf00165.g11227, Scf00164.g11188, Scf00034.g4162, Scf00298.g14971, Scf00703.g20974, Scf00601.g19960, Scf00040.g4675, Scf00087.g7762, Scf00331.g15646, Scf00003.g677, Scf00472.g18226,
Scf00645.g20409, Scf00214.g12806, Scf00374.g16500, Scf00079.g7301, Scf01308.g24468, Scf00005.g1065, Scf00003.g670, Scf00115.g9178, Scf00945.g22864, Scf00074.g7013, Scf00775.g21648, Scf00020.g2767, Scf00076.g7133, Scf00226.g13140, Scf00813.g21967, Scf00095.g8214, Scf00225.g13117, Scf01030.g23359, Scf00787.g21757, Scf00087.g7781, Scf00581.g19727, Scf00161.g11077, Scf00169.g11385, Scf00030.g3763, Scf00009.g1530,
Scf00747.g21383, Scf00566.g19538, Scf00039.g4574, Scf00408.g17164, Scf00319.g15392, Scf00205.g12512, Scf00107.g8837, Scf00676.g20728, Scf00379.g16617, Scf00225.g13118, Scf00024.g3197, Scf00013.g1954, Scf00012.g1823, Scf00448.g17859, Scf00270.g14274, Scf00012.g1889, Scf00572.g19621, Scf00081.g7415, Scf00972.g23048, Scf00902.g22610, Scf00047.g5241, Scf00991.g23158, Scf00402.g17048, Scf01347.g24581, Scf00302.g15054,
Scf00220.g12982, Scf00241.g13565, Scf00301.g15023, Scf01445.g24835, Scf01459.g24856, Scf00128.g9816, Scf00110.g8973, Scf00149.g10617, Scf00147.g10526, Scf00210.g12673, Scf00002.g490, Scf00103.g8613, Scf00253.g13843, Scf00906.g22635, Scf00059.g6074, Scf00556.g19415, Scf00355.g16142, ctg10412.g26623, Scf00407.g17135, Scf00064.g6471, Scf00006.g1122, Scf00001.g356, Scf00068.g6685, ctg12924.g26878, Scf00776.g21650,
Scf00139.g10214, Scf00077.g7175, Scf00768.g21586, Scf00064.g6465, Scf00072.g6867, Scf00689.g20819, Scf00048.g5300, Scf00241.g13553, Scf00479.g18328, Scf00685.g20786, Scf00034.g4161, Scf00113.g9123, Scf00466.g18146, Scf00330.g15609, Scf00001.g225, Scf00095.g8210, Scf01098.g23708, Scf00323.g15458, Scf00127.g9763, Scf00258.g13979, Scf00812.g21953, Scf00143.g10388, Scf00141.g10322, Scf01000.g23190, Scf00996.g23170,
Scf00402.g17053, Scf00096.g8287, Scf00233.g13364, Scf02151.g25687, Scf00034.g4180, Scf00775.g21643, Scf00268.g14229, Scf00851.g22253, Scf00649.g20458, Scf00193.g12107, Scf00242.g13598, Scf00078.g7242, Scf00001.g352, Scf00860.g22311, ctg10650.g26654, Scf01249.g24297, Scf01475.g24895, ctg12812.g26869, Scf00049.g5420, Scf00033.g4074, Scf00315.g15313, Scf00656.g20532, Scf00592.g19870, Scf00246.g13700, Scf00170.g11419,
Scf00199.g12297, Scf00946.g22873, Scf00921.g22735, Scf00041.g4790, ctg13318.g26914, Scf00096.g8234, Scf00303.g15068, Scf01403.g24727, Scf01256.g24319, Scf00410.g17184, Scf00105.g8721, Scf00093.g8097, Scf00130.g9916, Scf00229.g13255, Scf00007.g1301, Scf00217.g12891, Scf00230.g13281, Scf00086.g7683, Scf00011.g1800, ctg32520.g27852, Scf02022.g25575, Scf00073.g6944, Scf00129.g9843, Scf00594.g19882, Scf00264.g14106,
Scf00247.g13710, Scf00777.g21666, Scf00533.g19116, Scf00169.g11352, Scf00045.g5070, Scf00163.g11176, Scf00001.g245, Scf00208.g12615, Scf01368.g24636, Scf00501.g18689, Scf01551.g25042, Scf00534.g19122, Scf00134.g10085, Scf03103.g26125, Scf00234.g13394, Scf00153.g10752, Scf00302.g15055, Scf00358.g16211, Scf00004.g806, Scf00197.g12229, Scf00125.g9679, Scf00008.g1348, Scf01050.g23465, Scf00150.g10666, Scf00370.g16432,
Scf00336.g15747, Scf00007.g1212, Scf00026.g3426, Scf00447.g17839, Scf00096.g8235, Scf04545.g26496, Scf00105.g8730, Scf02014.g25568, Scf00242.g13581, Scf00008.g1438, Scf00035.g4227, Scf00506.g18767, Scf00012.g1838, Scf00199.g12298, Scf00117.g9299, Scf00098.g8363, Scf00038.g4467, Scf00056.g5922, Scf01837.g25411, Scf01723.g25278, Scf00014.g2110, Scf00020.g2787, Scf00027.g3477, Scf00162.g11110, Scf00142.g10342,
Scf00012.g1885, Scf00933.g22798, Scf01162.g24004, ctg17513.g27195, Scf00066.g6566, Scf00868.g22365, Scf00438.g17674, Scf00086.g7709, Scf00644.g20400, Scf00008.g1441, Scf00138.g10208, Scf00268.g14236, Scf00870.g22378, Scf00699.g20934, Scf01389.g24678, Scf00429.g17512, Scf02383.g25819, Scf00349.g15998, Scf01250.g24301, Scf03614.g26260, Scf00793.g21808, Scf00602.g19975, Scf00422.g17395, Scf00117.g9332, Scf02058.g25600,
Scf00029.g3709, Scf00300.g14987, Scf00009.g1581, Scf01515.g24982, Scf00306.g15152, Scf00410.g17192, Scf02033.g25581, Scf00829.g22081, Scf01280.g24393, Scf00020.g2776, Scf00889.g22509, Scf00203.g12446, Scf00089.g7884, Scf00199.g12322, Scf00053.g5643, Scf00236.g13465, Scf00159.g10995, Scf00226.g13162, Scf00012.g1921, Scf00892.g22544, Scf00274.g14379, Scf00080.g7324, Scf00161.g11107, Scf00088.g7822, Scf00015.g2260,
Scf00287.g14703, Scf00500.g18684, Scf00926.g22764, Scf00860.g22307, Scf01125.g23830, Scf00429.g17511, Scf01612.g25129, Scf00404.g17079, Scf00449.g17876, Scf00787.g21762, Scf00533.g19114, Scf00001.g27, ctg43169.g28154, Scf00139.g10225, Scf00136.g10123, Scf01012.g23251, Scf00239.g13531, Scf00025.g3317, Scf00166.g11258, Scf00628.g20220, Scf00221.g13004, Scf01096.g23697, Scf00651.g20474, Scf00125.g9671, Scf01254.g24310,
Scf00094.g8167, Scf00237.g13489, Scf00162.g11128, Scf00006.g1162, Scf00084.g7615, Scf00353.g16099, Scf00720.g21123, Scf00695.g20883, Scf00285.g14653, Scf00515.g18898, Scf00016.g2336, Scf00103.g8609, Scf00845.g22202, Scf00945.g22863, Scf00541.g19226, Scf00046.g5202, Scf00386.g16742, Scf00723.g21152, Scf01134.g23867, Scf02377.g25815, Scf00179.g11656, Scf00034.g4178, Scf00224.g13093, Scf00061.g6247, Scf00021.g2878,
Scf00447.g17837, Scf00162.g11140, Scf00054.g5728, Scf00487.g18473, Scf01860.g25429, Scf00061.g6220, Scf00047.g5243, Scf00499.g18656, Scf01809.g25372, Scf00130.g9877, Scf00486.g18468, Scf00429.g17520, Scf00046.g5187, Scf00212.g12722, Scf00234.g13401, Scf00539.g19192, Scf00166.g11265, Scf00334.g15687, Scf00033.g4070, Scf00431.g17559, Scf00017.g2399, Scf00078.g7224, Scf00184.g11793, Scf00554.g19390, Scf00029.g3695,
Scf00108.g8879, Scf00121.g9508, Scf01208.g24169, Scf00480.g18348, Scf00011.g1752, Scf00299.g14983, Scf00790.g21782, Scf01150.g23952, Scf01235.g24256, Scf00542.g19250, Scf00867.g22362, Scf00052.g5595, Scf00303.g15078, Scf00034.g4112, Scf00111.g9010, Scf00197.g12238, Scf00015.g2204, Scf00538.g19178, Scf00048.g5341, Scf00424.g17433, Scf00049.g5349, Scf00125.g9664, Scf00090.g7951, Scf00093.g8067, Scf00541.g19239,
Scf00484.g18414, Scf00337.g15759, Scf00050.g5464, Scf00331.g15635, Scf00188.g11921, ctg12020.g26791, Scf00054.g5764, Scf01330.g24539, Scf00771.g21612, Scf00073.g6965, Scf00104.g8652, Scf00118.g9344, Scf00009.g1486, Scf00031.g3869, Scf00001.g384, Scf00634.g20298, Scf00082.g7520, Scf00425.g17437, Scf00057.g5952, Scf00181.g11720, Scf00097.g8306, Scf01076.g23605, Scf01302.g24444, Scf01365.g24632, Scf00059.g6143,
Scf00028.g3588, Scf00147.g10518, Scf00039.g4548, Scf00017.g2461, Scf00381.g16641, Scf00028.g3570, Scf00047.g5223, Scf00013.g2030, Scf00002.g440, Scf00019.g2650, Scf00035.g4228, Scf02463.g25864, Scf00489.g18537, Scf00016.g2327, Scf00034.g4147, Scf00061.g6224, Scf00123.g9579, Scf00010.g1623, Scf00186.g11840, Scf00078.g7254, Scf00638.g20330, Scf00168.g11321, Scf01356.g24606, Scf02441.g25848, ctg35425.g27954,
Scf00293.g14825, Scf00281.g14563, Scf00280.g14541, Scf00228.g13211, Scf00380.g16633, Scf01149.g23945, Scf00083.g7537, Scf00007.g1209, Scf00093.g8061, Scf00159.g10986, Scf00624.g20183, Scf01013.g23255, Scf00043.g4886, Scf00017.g2424, Scf00643.g20396, Scf00154.g10794, Scf00001.g178, Scf00689.g20818, Scf00417.g17325, Scf03388.g26212, Scf00237.g13472, Scf00121.g9492, Scf00119.g9398, Scf00118.g9383, Scf00035.g4275,
Scf01526.g25002, Scf00166.g11246, Scf00100.g8430, Scf00104.g8653, Scf00169.g11368, Scf00006.g1100, Scf00046.g5129, Scf00341.g15850, Scf00561.g19466, Scf00619.g20133, Scf00017.g2418, Scf01370.g24644, Scf00089.g7890, Scf00239.g13540, Scf00032.g3993, Scf00053.g5711, Scf00021.g2922, Scf00781.g21704, Scf00252.g13833, Scf00686.g20791, Scf00033.g4082, Scf03100.g26121, Scf00408.g17161, Scf04548.g26498, Scf00411.g17200,
Scf00234.g13382, Scf00125.g9694, Scf00064.g6455, Scf00001.g264, Scf01799.g25361, Scf00181.g11706, Scf00050.g5447, Scf00279.g14511, Scf01367.g24635, Scf00443.g17768, Scf00140.g10258, Scf00222.g13037, Scf00431.g17547, Scf00209.g12642, Scf00026.g3401, Scf00056.g5871, Scf00007.g1238, Scf00228.g13198, Scf00294.g14844, Scf00248.g13731, Scf00440.g17717, Scf00253.g13862, Scf00058.g6049, Scf00009.g1491, Scf00368.g16394,
Scf00196.g12201, Scf01086.g23654, Scf00604.g20001, Scf00670.g20678, Scf00431.g17556, Scf00368.g16387, Scf00138.g10209, Scf00095.g8182, Scf02083.g25628, Scf00449.g17870, Scf01159.g23995, Scf00001.g143, Scf00003.g596, Scf00549.g19331, Scf00354.g16137, Scf00623.g20167, Scf00611.g20070, Scf00214.g12817, Scf00054.g5756, Scf00570.g19599, Scf00006.g1196, Scf00002.g436, Scf00027.g3432, Scf00170.g11422, Scf00096.g8289,
Scf00046.g5121, Scf00015.g2271, Scf02075.g25619, Scf03780.g26292, Scf00947.g22884, Scf00368.g16404, Scf01154.g23972, Scf00005.g1030, Scf00849.g22243, Scf00460.g18060, Scf00074.g6976, Scf00159.g11010, Scf00102.g8559, Scf00366.g16352, Scf00050.g5451, Scf00981.g23100, Scf00001.g277, Scf00454.g17947, Scf01171.g24032, Scf00097.g8333, Scf00212.g12717, Scf00053.g5683, Scf00485.g18428, Scf00086.g7684, Scf00029.g3672,
Scf00159.g10991, Scf00120.g9423, Scf00325.g15509, Scf00816.g21984, Scf00004.g808, Scf00436.g17651, Scf00006.g1136, Scf00819.g22016, Scf00251.g13811, Scf00006.g1109, Scf00321.g15429, ctg20872.g27412, Scf00914.g22689, Scf00023.g3098, Scf00269.g14260, Scf00425.g17452, Scf00274.g14365, Scf00271.g14318, Scf00098.g8389, Scf00017.g2491, Scf00260.g14019, Scf01392.g24686, Scf00442.g17756, Scf00004.g894, Scf00236.g13464,
Scf00870.g22377, Scf00048.g5286, Scf00069.g6731, Scf00044.g4986, Scf00844.g22193, Scf00680.g20746, Scf00394.g16896, Scf00016.g2347, Scf00015.g2183, Scf00069.g6727, Scf00299.g14979, Scf00038.g4509, Scf00853.g22270, Scf00335.g15712, Scf00027.g3507, Scf03003.g26085, Scf00208.g12605, Scf00140.g10290, Scf00051.g5522, Scf00050.g5487, Scf00141.g10309, Scf00193.g12095, Scf01153.g23966, Scf00048.g5298, Scf02099.g25643,
Scf00040.g4685, Scf00975.g23056, Scf00139.g10235, Scf00033.g4094, Scf00277.g14465, Scf00139.g10243, Scf00168.g11340, Scf00163.g11172, Scf00126.g9729, Scf00102.g8586, Scf00563.g19485, Scf00057.g5976, Scf00326.g15547, Scf00100.g8460, Scf00002.g423, Scf00063.g6372, Scf00139.g10215, Scf00008.g1386, Scf00359.g16228, Scf01440.g24822, Scf00357.g16191, Scf00327.g15552, Scf00307.g15164, Scf00087.g7737, Scf00002.g419,
Scf00120.g9456, Scf00279.g14494, Scf00027.g3433, Scf00104.g8685, Scf01551.g25043, Scf00191.g12017, Scf00150.g10665, Scf00034.g4105, Scf00036.g4327, Scf00050.g5455, Scf00045.g5067, Scf00766.g21564, Scf00390.g16807, Scf00469.g18196, Scf00006.g1084, Scf00080.g7336, Scf00065.g6492, Scf00361.g16266, Scf00197.g12233, Scf00215.g12838, Scf00142.g10330, Scf00273.g14352, Scf00016.g2391, Scf00877.g22425, Scf00317.g15350,
Scf00076.g7120, Scf00029.g3708, Scf00231.g13307, Scf00157.g10893, Scf00301.g15022, Scf00019.g2669, Scf01360.g24612, Scf00371.g16455, Scf00282.g14597, Scf00079.g7295, Scf00232.g13345, Scf00001.g345, Scf00386.g16739, Scf01808.g25371, Scf00051.g5515, Scf00243.g13611, Scf00041.g4787, Scf00048.g5323, Scf00004.g747, Scf00524.g19013, ctg55244.g28387, Scf00003.g590, Scf04652.g26521, Scf00088.g7792, Scf00069.g6765,
Scf00010.g1624, Scf00003.g601, Scf00027.g3465, Scf00321.g15436, Scf00090.g7959, Scf00027.g3515, Scf00519.g18947, Scf00100.g8420, Scf00084.g7604, Scf00014.g2145, Scf00134.g10090, Scf00317.g15351, Scf00153.g10738, Scf00006.g1088, Scf00029.g3670, Scf00368.g16393, Scf00131.g9931, Scf00975.g23058, Scf00540.g19202, Scf01032.g23366, Scf00004.g854, Scf00835.g22115, Scf01946.g25511, Scf00138.g10195, Scf00154.g10802,
Scf00472.g18239, Scf00264.g14111, Scf00768.g21584, Scf00376.g16541, Scf00386.g16740, Scf00002.g528, Scf00020.g2789, Scf00002.g410, Scf00102.g8561, Scf00121.g9473, Scf00064.g6431, Scf00004.g857, Scf00031.g3932, Scf00493.g18578, Scf00048.g5322, Scf00061.g6221, Scf00329.g15579, Scf00896.g22570, Scf00272.g14336, Scf00124.g9624, Scf00046.g5170, Scf00346.g15958, Scf00119.g9409, Scf00192.g12062, Scf01438.g24820,
Scf00013.g2041, Scf00035.g4194, Scf00155.g10816, Scf00092.g8049, Scf00205.g12497, Scf00398.g16978, Scf00087.g7733, Scf00031.g3914, Scf00015.g2223, Scf00730.g21229, Scf00226.g13152, Scf00017.g2406, Scf00165.g11238, Scf00156.g10851, Scf00356.g16166, Scf00113.g9133, Scf00016.g2337, Scf00118.g9376, Scf00531.g19084, Scf00095.g8211, Scf02162.g25695, Scf01515.g24981, Scf00078.g7195, Scf00495.g18609, Scf01818.g25385,
Scf00306.g15140, Scf00007.g1310, Scf00001.g394, Scf00662.g20585, Scf00084.g7601, Scf01398.g24713, Scf00153.g10759, Scf00904.g22621, Scf01554.g25055, ctg12243.g26817, Scf00251.g13798, Scf00696.g20898, Scf02069.g25615, Scf02055.g25597, Scf00840.g22155, Scf00311.g15221, Scf00098.g8341, Scf00007.g1237, Scf00159.g10974, Scf00603.g19982, Scf00022.g3040, Scf00405.g17103, Scf00001.g52, Scf00016.g2343, Scf00093.g8079,
Scf02444.g25849, Scf00091.g7974, Scf00913.g22677, Scf00571.g19611, Scf00495.g18603, Scf00078.g7246, ctg37279.g28013, Scf01098.g23707, Scf00078.g7243, Scf00025.g3290, Scf00600.g19948, Scf00376.g16548, Scf00005.g969, Scf00197.g12243, Scf00698.g20916, Scf03069.g26115, Scf00198.g12283, Scf00170.g11430, Scf00434.g17626, Scf00097.g8319, Scf00167.g11306, Scf00094.g8132, Scf00611.g20071, Scf00697.g20910, Scf00993.g23161
